AGORA2 Neisseria mucosa C102, a genome-scale metabolic model of Neisseria mucosa C102: subsystems with one or two reactions
Reactions are grouped by the subsystem they have in other AGORA2 strains.

Zeatin biosynthesis
1. 2-Isopentenyl-diphosphate:ATP delta2-isopentenyltransferase
   ATP + Dimethylallyl diphosphate + proton ⇌ Isopentenyladenosine-5-triphosphate + Diphosphate  (cytoplasm)
   Genes: WP_003748413.1 or HMPREF0604_RS07585
2. 2-Isopentenyl-diphosphate:ADP delta2-isopentenyltransferase
   ADP + Dimethylallyl diphosphate + proton ⇌ Isopnetenyladenosine-5-diphosphate + Diphosphate  (cytoplasm)
   Genes: HMPREF0604_RS07585 or WP_003748413.1

Carbon fixation pathways in prokaryotes
1. 3-Hydroxypropionyl-CoA hydro-lyase
   3-hydroxypropanoyl-CoA(4-) ⇌ Water + acryloyl-CoA(4-)  (cytoplasm)
   Genes: WP_003745735.1 or HMPREF0604_RS00585

Plant polysaccharide degradation
1. UDP-apiose:apigenin 7-O-beta-D-glucoside 2-O-beta-D-apiofuranosyltransferase
   Apigenin 7-O-beta-D-glucoside + UDP-apiose ⇌ Apigenin 7-O-[beta-D-apiosyl-(1->2)-beta-D-glucoside] + proton + UDP  (cytoplasm)
   Genes: HMPREF0604_RS01185

Atrazine degradation
1. biuret amidohydrolase
   Biuret + Water ⇌ Allophanate + Ammonium  (cytoplasm)
   Genes: WP_003678675.1 or HMPREF0604_RS09620
2. Biuret amidohydrolase
   Biuret + Water + proton ⇌ Carbon dioxide + Ammonium + Urea  (cytoplasm)
   Genes: HMPREF0604_RS09620 or WP_003678675.1

C5-branched dibasic acid metabolism
1. (3S)-citryl-CoA oxaloacetate-lyase (acetyl-CoA-forming)
   (3S)-Citryl-CoA ⇌ Acetyl-CoA + proton + Oxaloacetate  (cytoplasm)
   Genes: HMPREF0604_RS06650 or HMPREF0604_RS06720

Toluene degradation
1. 4-Carboxymethyl-4-methylbut-2-en-1,4-olide methylmutase
   4-Methylmuconolactone ⇌ 3-Methylmuconolactone  (cytoplasm)
   Genes: WP_003746536.1

Ascorbate and aldarate metabolism
1. galactarate dehydratase, EC 4.2.1.42
   D-Galactarate → 5-Dehydro-4-deoxy-D-glucarate + Water  (cytoplasm)
   Genes: WP_003747970.1 or HMPREF0604_RS06390
2. L-Gulono-1,4-lactone lactonohydrolase
   L-gulono-1,4-lactone + Water ⇌ L-gulonate + proton  (cytoplasm)
   Genes: WP_003747006.1

tRNA Charging
1. glutamyl-tRNA reductase, EC 1.2.1.70
   L-Glutamyl-tRNA(Glu) + proton + Nicotinamide adenine dinucleotide phosphate - reduced → L-Glutamate 1-semialdehyde + Nicotinamide adenine dinucleotide phosphate + tRNA (Glu)  (cytoplasm)
   Genes: WP_003748579.1 or HMPREF0604_RS07945
2. Glutamyl-tRNA synthetase, EC 6.1.1.17
   ATP + L-glutamate + tRNA (Glu) → AMP + L-Glutamyl-tRNA(Glu) + Diphosphate  (cytoplasm)
   Genes: HMPREF0604_RS05980

Geraniol degradation
1. geranial:NAD+ oxidoreductase
   Water + Nicotinamide adenine dinucleotide + trans-Citral ⇌ Geranic acid + 2 proton + Nicotinamide adenine dinucleotide - reduced  (cytoplasm)
   Genes: HMPREF0604_RS05760 or WP_003747724.1

Biosynthesis of siderophore group nonribosomal peptides
1. isochorismatase, EC 3.3.2.1
   Water + Isochorismate → 2,3-Dihydro-2,3-dihydroxybenzoate + Pyruvate  (cytoplasm)
   Genes: HMPREF0604_RS00510 or WP_003745704.1

Histone phosphorylation
1. [Protein]-L-serine epimerase
   Protein serine ⇌ [Protein]-D-serine  (cytoplasm)
   Genes: WP_003747483.1 or HMPREF0604_RS05245
2. ATP:protein-L-histidine N(pi)-phosphotransferase
   ATP + Protein histidine → ADP + proton + Protein N-pros-phosphohistidine  (cytoplasm)
   Genes: HMPREF0604_RS01495 or HMPREF0604_RS03080 or WP_003746066.1 or WP_003746653.1

Limonene and pinene degradation
1. cis-2-Methyl-5-isopropylhexa-2,5-dienal dehydrogenase
   cis-2-Methyl-5-isopropylhexa-2,5-dienal + Water + Nicotinamide adenine dinucleotide ⇌ cis-2-Methyl-5-isopropylhexa-2,5-dienoic acid + 2 proton + Nicotinamide adenine dinucleotide - reduced  (cytoplasm)
   Genes: HMPREF0604_RS05760 or WP_003747724.1
2. trans-2-Methyl-5-isopropylhexa-2,5-dienal dehydrogenase
   Water + Nicotinamide adenine dinucleotide + trans-2-Methyl-5-isopropylhexa-2,5-dienal ⇌ 2 proton + Nicotinamide adenine dinucleotide - reduced + trans-2-Methyl-5-isopropylhexa-2,5-dienoic acid  (cytoplasm)
   Genes: HMPREF0604_RS05760 or WP_003747724.1

Primary amine metabolism
1. N-Methyl-2-oxoglutaramate methylamidohydrolase
   Water + N-Methyl-2-oxoglutaramate ⇌ 2-Oxoglutarate + methylammonium  (cytoplasm)
   Genes: WP_003747747.1

Naphthalene degradation
1. Spore photoproduct lyase (EC 4.1.99.-)
   2-Methylnaphthalene + Fumarate → Naphthyl-2-methyl-succinic acid  (cytoplasm)
   Genes: WP_003746015.1

Cyanoamino acid metabolism
1. (Z)-phenylacetaldehyde-oxime hydro-lyase
   (Z)-Phenylacetaldehyde oxime ⇌ Benzyl cyanide + Water  (cytoplasm)
   Genes: WP_003747447.1 or HMPREF0604_RS05160

Oxidative phosphorylation
1. Inorganic Diphosphatase, EC 3.6.1.1
   Water + Diphosphate → proton + 2 hydrogenphosphate  (cytoplasm)
   Genes: WP_003678634.1 or HMPREF0604_RS02055

Isoquinoline alkaloid biosynthesis
1. (R)-reticuline:NADP+ oxidoreductase
   1,2-Dehydroreticulinium + Nicotinamide adenine dinucleotide phosphate - reduced ⇌ Nicotinamide adenine dinucleotide phosphate + (R)-Reticuline  (cytoplasm)
   Genes: HMPREF0604_RS03180
2. S-Adenosyl-L-methionine:unsaturated-phospholipid methyltransferase
   S-Adenosyl-L-methionine + Phospholipid olefinic fatty acid ⇌ S-Adenosyl-L-homocysteine + proton + Phospholipid methylene fatty acid  (cytoplasm)
   Genes: HMPREF0604_RS02360

Carbon fixation in photosynthetic organisms
1. Sedoheptulose 1,7-bisphosphate 1-phosphohydrolase
   Water + Sedoheptulose 1,7-bisphosphate → hydrogenphosphate + Sedoheptulose 7-phosphate  (cytoplasm)
   Genes: HMPREF0604_RS09490

Selenoamino acid metabolism
1. Se-Adenosylselenohomocysteine Hydrolase, EC 3.3.1.1
   Water + Se-Adenosylselenohomocysteine → Adenosine + Selenohomocysteine  (cytoplasm)
   Genes: HMPREF0604_RS00510 or WP_003745704.1

Taurine and hypotaurine metabolism
1. L-arginine:taurine amidinotransferase
   L-arginine + Taurine ⇌ Ornithine + Taurocyamine  (cytoplasm)
   Genes: WP_003748331.1 or HMPREF0604_RS07360

Unassigned
1. Isocitrate:NADP+ Oxidoreductase (Decarboxylating) Ec:1.1.1.42
   Isocitrate + Nicotinamide adenine dinucleotide phosphate ⇌ oxalatosuccinate(3-) + proton + Nicotinamide adenine dinucleotide phosphate - reduced  (cytoplasm)
   Genes: HMPREF0604_RS04935
2. Oxalosuccinate:NADP+ Oxidoreductase (Decarboxylating) Ec:1.1.1.42
   oxalatosuccinate(3-) + proton → 2-Oxoglutarate + Carbon dioxide  (cytoplasm)
   Genes: HMPREF0604_RS04935

Bile acid synthesis
1. Alcohol Dehydrogenase Bile Acid Biosynthesis
   Nicotinamide adenine dinucleotide + 5beta-cholestane-3alpha,7alpha,26-triol ⇌ proton + Nicotinamide adenine dinucleotide - reduced + 3alpha,7alpha-dihydroxy-5beta-cholestan-26-al  (cytoplasm)
   Genes: HMPREF0604_RS00720 or WP_003745786.1 or HMPREF0604_RS07095 or HMPREF0604_RS00990